# Nucleotide excision repair - Glutamicibacter sp. ZJUTW
KEGG pathway glu03420
Organism: Glutamicibacter sp. ZJUTW (Prokaryotes > Bacteria > Actinomycetota > Glutamicibacter)
The steps and any description are KEGG's general ones. This genome's genes are matched to them by orthology.
Class: Genetic Information Processing > Replication and repair

Nucleotide excision repair (NER) is a mechanism to recognize and repair bulky DNA damage caused by compounds, environmental carcinogens, and exposure to UV-light. In humans hereditary defects in the NER pathway are linked to at least three diseases: xeroderma pigmentosum (XP), Cockayne syndrome (CS), and trichothiodystrophy (TTD). The repair of damaged DNA involves at least 30 polypeptides within two different sub-pathways of NER known as transcription-coupled repair (TCR-NER) and global genome repair (GGR-NER). TCR refers to the expedited repair of lesions located in the actively transcribed strand of genes by RNA polymerase II (RNAP II). In GGR-NER the first step of damage recognition involves XPC-hHR23B complex together with XPE complex (in prokaryotes, uvrAB complex). The following steps of GGR-NER and TCR-NER are similar.

## Genes
mfd (F0M17_04155): transcription-repair coupling factor [K03723; EC 5.6.2.4]
uvrA (F0M17_09625): excinuclease ABC subunit UvrA [K03701]
F0M17_13515: excinuclease ABC subunit UvrA [K03701]
uvrB (F0M17_09720): excinuclease ABC subunit B [K03702]
uvrC (F0M17_09610): excinuclease ABC subunit UvrC [K03703]
pcrA (F0M17_02980): DNA helicase PcrA [K03657; EC 5.6.2.4]
F0M17_10695: ATP-dependent DNA helicase UvrD2 [K03657; EC 5.6.2.4]
F0M17_10710: ATP-dependent helicase [K03657; EC 5.6.2.4]
polA (F0M17_09770): DNA polymerase I [K02335; EC 2.7.7.7]
ligA (F0M17_04340): NAD-dependent DNA ligase LigA [K01972; EC 6.5.1.2]
